Biosynthesis of secondary metabolites in Lachancea thermotolerans (part 6 of 6)
Subsystem of ecModel_batch (Yeast-Species-GEMs, ec_Lachancea_thermotolerans_GEM), a genome-scale metabolic model of Lachancea thermotolerans. It holds 890 reactions and 270 genes.

reaction | equation | compartment | EC | gene rule | PMID
r_3287No3: TAG lipase (1-16:1, 2-18:1, 3-18:1), lipid particle (No3) | 4.3862e-09 prot_C5DDA2 [cytoplasm] + pmet_r_3287 [lipid particle] => H+ [lipid particle] + oleate [lipid particle] + diglyceride (1-16:1, 2-18:1) [lipid particle] | several | - | TGL3 [C5DDA2_LACTC] | -
arm_r_3288: TAG lipase (1-18:0, 2-18:1, 3-16:0), lipid particle (arm) | triglyceride (1-18:0, 2-18:1, 3-16:0) + H2O => pmet_r_3288 | lipid particle | - | LDH1 [C5DIF8_LACTC] or TGL4 [C5DJP9_LACTC] or TGL3 [C5DDA2_LACTC] or TGL5 [YOR081C] | -
r_3288No1: TAG lipase (1-18:0, 2-18:1, 3-16:0), lipid particle (No1) | 4.3862e-09 prot_C5DIF8 [cytoplasm] + pmet_r_3288 [lipid particle] => H+ [lipid particle] + palmitate [lipid particle] + diglyceride (1-18:0, 2-18:1) [lipid particle] | several | - | LDH1 [C5DIF8_LACTC] | -
r_3288No2: TAG lipase (1-18:0, 2-18:1, 3-16:0), lipid particle (No2) | 4.3862e-09 prot_C5DJP9 [cytoplasm] + pmet_r_3288 [lipid particle] => H+ [lipid particle] + palmitate [lipid particle] + diglyceride (1-18:0, 2-18:1) [lipid particle] | several | - | TGL4 [C5DJP9_LACTC] | -
r_3288No3: TAG lipase (1-18:0, 2-18:1, 3-16:0), lipid particle (No3) | 4.3862e-09 prot_C5DDA2 [cytoplasm] + pmet_r_3288 [lipid particle] => H+ [lipid particle] + palmitate [lipid particle] + diglyceride (1-18:0, 2-18:1) [lipid particle] | several | - | TGL3 [C5DDA2_LACTC] | -
arm_r_3289: TAG lipase (1-18:0, 2-18:1, 3-16:1), lipid particle (arm) | triglyceride (1-18:0, 2-18:1, 3-16:1) + H2O => pmet_r_3289 | lipid particle | - | LDH1 [C5DIF8_LACTC] or TGL4 [C5DJP9_LACTC] or TGL3 [C5DDA2_LACTC] or TGL5 [YOR081C] | -
r_3289No1: TAG lipase (1-18:0, 2-18:1, 3-16:1), lipid particle (No1) | 4.3862e-09 prot_C5DIF8 [cytoplasm] + pmet_r_3289 [lipid particle] => H+ [lipid particle] + palmitoleate [lipid particle] + diglyceride (1-18:0, 2-18:1) [lipid particle] | several | - | LDH1 [C5DIF8_LACTC] | -
r_3289No2: TAG lipase (1-18:0, 2-18:1, 3-16:1), lipid particle (No2) | 4.3862e-09 prot_C5DJP9 [cytoplasm] + pmet_r_3289 [lipid particle] => H+ [lipid particle] + palmitoleate [lipid particle] + diglyceride (1-18:0, 2-18:1) [lipid particle] | several | - | TGL4 [C5DJP9_LACTC] | -
r_3289No3: TAG lipase (1-18:0, 2-18:1, 3-16:1), lipid particle (No3) | 4.3862e-09 prot_C5DDA2 [cytoplasm] + pmet_r_3289 [lipid particle] => H+ [lipid particle] + palmitoleate [lipid particle] + diglyceride (1-18:0, 2-18:1) [lipid particle] | several | - | TGL3 [C5DDA2_LACTC] | -
arm_r_3290: TAG lipase (1-18:0, 2-18:1, 3-18:0), lipid particle (arm) | triglyceride (1-18:0, 2-18:1, 3-18:0) + H2O => pmet_r_3290 | lipid particle | - | LDH1 [C5DIF8_LACTC] or TGL4 [C5DJP9_LACTC] or TGL3 [C5DDA2_LACTC] or TGL5 [YOR081C] | -
r_3290No1: TAG lipase (1-18:0, 2-18:1, 3-18:0), lipid particle (No1) | 4.3862e-09 prot_C5DIF8 [cytoplasm] + pmet_r_3290 [lipid particle] => H+ [lipid particle] + stearate [lipid particle] + diglyceride (1-18:0, 2-18:1) [lipid particle] | several | - | LDH1 [C5DIF8_LACTC] | -
r_3290No2: TAG lipase (1-18:0, 2-18:1, 3-18:0), lipid particle (No2) | 4.3862e-09 prot_C5DJP9 [cytoplasm] + pmet_r_3290 [lipid particle] => H+ [lipid particle] + stearate [lipid particle] + diglyceride (1-18:0, 2-18:1) [lipid particle] | several | - | TGL4 [C5DJP9_LACTC] | -
r_3290No3: TAG lipase (1-18:0, 2-18:1, 3-18:0), lipid particle (No3) | 4.3862e-09 prot_C5DDA2 [cytoplasm] + pmet_r_3290 [lipid particle] => H+ [lipid particle] + stearate [lipid particle] + diglyceride (1-18:0, 2-18:1) [lipid particle] | several | - | TGL3 [C5DDA2_LACTC] | -
arm_r_3291: TAG lipase (1-18:0, 2-18:1, 3-18:1), lipid particle (arm) | triglyceride (1-18:0, 2-18:1, 3-18:1) + H2O => pmet_r_3291 | lipid particle | - | LDH1 [C5DIF8_LACTC] or TGL4 [C5DJP9_LACTC] or TGL3 [C5DDA2_LACTC] or TGL5 [YOR081C] | -
r_3291No1: TAG lipase (1-18:0, 2-18:1, 3-18:1), lipid particle (No1) | 4.3862e-09 prot_C5DIF8 [cytoplasm] + pmet_r_3291 [lipid particle] => H+ [lipid particle] + oleate [lipid particle] + diglyceride (1-18:0, 2-18:1) [lipid particle] | several | - | LDH1 [C5DIF8_LACTC] | -
r_3291No2: TAG lipase (1-18:0, 2-18:1, 3-18:1), lipid particle (No2) | 4.3862e-09 prot_C5DJP9 [cytoplasm] + pmet_r_3291 [lipid particle] => H+ [lipid particle] + oleate [lipid particle] + diglyceride (1-18:0, 2-18:1) [lipid particle] | several | - | TGL4 [C5DJP9_LACTC] | -
r_3291No3: TAG lipase (1-18:0, 2-18:1, 3-18:1), lipid particle (No3) | 4.3862e-09 prot_C5DDA2 [cytoplasm] + pmet_r_3291 [lipid particle] => H+ [lipid particle] + oleate [lipid particle] + diglyceride (1-18:0, 2-18:1) [lipid particle] | several | - | TGL3 [C5DDA2_LACTC] | -
arm_r_3292: TAG lipase (1-18:1, 2-18:1, 3-16:0), lipid particle (arm) | triglyceride (1-18:1, 2-18:1, 3-16:0) + H2O => pmet_r_3292 | lipid particle | - | LDH1 [C5DIF8_LACTC] or TGL4 [C5DJP9_LACTC] or TGL3 [C5DDA2_LACTC] or TGL5 [YOR081C] | -
r_3292No1: TAG lipase (1-18:1, 2-18:1, 3-16:0), lipid particle (No1) | 4.3862e-09 prot_C5DIF8 [cytoplasm] + pmet_r_3292 [lipid particle] => H+ [lipid particle] + palmitate [lipid particle] + diglyceride (1-18:1, 2-18:1) [lipid particle] | several | - | LDH1 [C5DIF8_LACTC] | -
r_3292No2: TAG lipase (1-18:1, 2-18:1, 3-16:0), lipid particle (No2) | 4.3862e-09 prot_C5DJP9 [cytoplasm] + pmet_r_3292 [lipid particle] => H+ [lipid particle] + palmitate [lipid particle] + diglyceride (1-18:1, 2-18:1) [lipid particle] | several | - | TGL4 [C5DJP9_LACTC] | -
r_3292No3: TAG lipase (1-18:1, 2-18:1, 3-16:0), lipid particle (No3) | 4.3862e-09 prot_C5DDA2 [cytoplasm] + pmet_r_3292 [lipid particle] => H+ [lipid particle] + palmitate [lipid particle] + diglyceride (1-18:1, 2-18:1) [lipid particle] | several | - | TGL3 [C5DDA2_LACTC] | -
arm_r_3293: TAG lipase (1-18:1, 2-18:1, 3-16:1), lipid particle (arm) | triglyceride (1-18:1, 2-18:1, 3-16:1) + H2O => pmet_r_3293 | lipid particle | - | LDH1 [C5DIF8_LACTC] or TGL4 [C5DJP9_LACTC] or TGL3 [C5DDA2_LACTC] or TGL5 [YOR081C] | -
r_3293No1: TAG lipase (1-18:1, 2-18:1, 3-16:1), lipid particle (No1) | 4.3862e-09 prot_C5DIF8 [cytoplasm] + pmet_r_3293 [lipid particle] => H+ [lipid particle] + palmitoleate [lipid particle] + diglyceride (1-18:1, 2-18:1) [lipid particle] | several | - | LDH1 [C5DIF8_LACTC] | -
r_3293No2: TAG lipase (1-18:1, 2-18:1, 3-16:1), lipid particle (No2) | 4.3862e-09 prot_C5DJP9 [cytoplasm] + pmet_r_3293 [lipid particle] => H+ [lipid particle] + palmitoleate [lipid particle] + diglyceride (1-18:1, 2-18:1) [lipid particle] | several | - | TGL4 [C5DJP9_LACTC] | -
r_3293No3: TAG lipase (1-18:1, 2-18:1, 3-16:1), lipid particle (No3) | 4.3862e-09 prot_C5DDA2 [cytoplasm] + pmet_r_3293 [lipid particle] => H+ [lipid particle] + palmitoleate [lipid particle] + diglyceride (1-18:1, 2-18:1) [lipid particle] | several | - | TGL3 [C5DDA2_LACTC] | -
arm_r_3294: TAG lipase (1-18:1, 2-18:1, 3-18:0), lipid particle (arm) | triglyceride (1-18:1, 2-18:1, 3-18:0) + H2O => pmet_r_3294 | lipid particle | - | LDH1 [C5DIF8_LACTC] or TGL4 [C5DJP9_LACTC] or TGL3 [C5DDA2_LACTC] or TGL5 [YOR081C] | -
r_3294No1: TAG lipase (1-18:1, 2-18:1, 3-18:0), lipid particle (No1) | 4.3862e-09 prot_C5DIF8 [cytoplasm] + pmet_r_3294 [lipid particle] => H+ [lipid particle] + stearate [lipid particle] + diglyceride (1-18:1, 2-18:1) [lipid particle] | several | - | LDH1 [C5DIF8_LACTC] | -
r_3294No2: TAG lipase (1-18:1, 2-18:1, 3-18:0), lipid particle (No2) | 4.3862e-09 prot_C5DJP9 [cytoplasm] + pmet_r_3294 [lipid particle] => H+ [lipid particle] + stearate [lipid particle] + diglyceride (1-18:1, 2-18:1) [lipid particle] | several | - | TGL4 [C5DJP9_LACTC] | -
r_3294No3: TAG lipase (1-18:1, 2-18:1, 3-18:0), lipid particle (No3) | 4.3862e-09 prot_C5DDA2 [cytoplasm] + pmet_r_3294 [lipid particle] => H+ [lipid particle] + stearate [lipid particle] + diglyceride (1-18:1, 2-18:1) [lipid particle] | several | - | TGL3 [C5DDA2_LACTC] | -
arm_r_3295: TAG lipase (1-18:1, 2-18:1, 3-18:1), lipid particle (arm) | triglyceride (1-18:1, 2-18:1, 3-18:1) + H2O => pmet_r_3295 | lipid particle | - | LDH1 [C5DIF8_LACTC] or TGL4 [C5DJP9_LACTC] or TGL3 [C5DDA2_LACTC] or TGL5 [YOR081C] | -
r_3295No1: TAG lipase (1-18:1, 2-18:1, 3-18:1), lipid particle (No1) | 4.3862e-09 prot_C5DIF8 [cytoplasm] + pmet_r_3295 [lipid particle] => H+ [lipid particle] + oleate [lipid particle] + diglyceride (1-18:1, 2-18:1) [lipid particle] | several | - | LDH1 [C5DIF8_LACTC] | -
r_3295No2: TAG lipase (1-18:1, 2-18:1, 3-18:1), lipid particle (No2) | 4.3862e-09 prot_C5DJP9 [cytoplasm] + pmet_r_3295 [lipid particle] => H+ [lipid particle] + oleate [lipid particle] + diglyceride (1-18:1, 2-18:1) [lipid particle] | several | - | TGL4 [C5DJP9_LACTC] | -
r_3295No3: TAG lipase (1-18:1, 2-18:1, 3-18:1), lipid particle (No3) | 4.3862e-09 prot_C5DDA2 [cytoplasm] + pmet_r_3295 [lipid particle] => H+ [lipid particle] + oleate [lipid particle] + diglyceride (1-18:1, 2-18:1) [lipid particle] | several | - | TGL3 [C5DDA2_LACTC] | -
r_3316No1: PC phospholipase A2 (1-16:0, 2-16:1), lipid particle (No1) | H2O [lipid particle] + phosphatidylcholine (1-16:0, 2-16:1) [lipid particle] + 4.3862e-09 prot_C5DJP9 [cytoplasm] => H+ [lipid particle] + palmitoleate [lipid particle] + 1-acylglycerophosphocholine (16:0) [lipid particle] | several | - | TGL4 [C5DJP9_LACTC] | -
r_3317No1: PC phospholipase A2 (1-16:1, 2-16:1), lipid particle (No1) | H2O [lipid particle] + phosphatidylcholine (1-16:1, 2-16:1) [lipid particle] + 4.3862e-09 prot_C5DJP9 [cytoplasm] => H+ [lipid particle] + palmitoleate [lipid particle] + 1-acylglycerophosphocholine (16:1) [lipid particle] | several | - | TGL4 [C5DJP9_LACTC] | -
r_3318No1: PC phospholipase A2 (1-18:0, 2-16:1), lipid particle (No1) | H2O [lipid particle] + phosphatidylcholine (1-18:0, 2-16:1) [lipid particle] + 4.3862e-09 prot_C5DJP9 [cytoplasm] => H+ [lipid particle] + palmitoleate [lipid particle] + 1-acylglycerophosphocholine (18:0) [lipid particle] | several | - | TGL4 [C5DJP9_LACTC] | -
r_3319No1: PC phospholipase A2 (1-18:1, 2-16:1), lipid particle (No1) | H2O [lipid particle] + phosphatidylcholine (1-18:1, 2-16:1) [lipid particle] + 4.3862e-09 prot_C5DJP9 [cytoplasm] => H+ [lipid particle] + palmitoleate [lipid particle] + 1-acylglycerophosphocholine (18:1) [lipid particle] | several | - | TGL4 [C5DJP9_LACTC] | -
r_3320No1: PC phospholipase A2 (1-16:0, 2-18:1), lipid particle (No1) | H2O [lipid particle] + phosphatidylcholine (1-16:0, 2-18:1) [lipid particle] + 4.3862e-09 prot_C5DJP9 [cytoplasm] => H+ [lipid particle] + oleate [lipid particle] + 1-acylglycerophosphocholine (16:0) [lipid particle] | several | - | TGL4 [C5DJP9_LACTC] | -
r_3321No1: PC phospholipase A2 (1-16:1, 2-18:1), lipid particle (No1) | H2O [lipid particle] + phosphatidylcholine (1-16:1, 2-18:1) [lipid particle] + 4.3862e-09 prot_C5DJP9 [cytoplasm] => H+ [lipid particle] + oleate [lipid particle] + 1-acylglycerophosphocholine (16:1) [lipid particle] | several | - | TGL4 [C5DJP9_LACTC] | -
r_3322No1: PC phospholipase A2 (1-18:0, 2-18:1), lipid particle (No1) | H2O [lipid particle] + phosphatidylcholine (1-18:0, 2-18:1) [lipid particle] + 4.3862e-09 prot_C5DJP9 [cytoplasm] => H+ [lipid particle] + oleate [lipid particle] + 1-acylglycerophosphocholine (18:0) [lipid particle] | several | - | TGL4 [C5DJP9_LACTC] | -
r_3323No1: PC phospholipase A2 (1-18:1, 2-18:1), lipid particle (No1) | H2O [lipid particle] + phosphatidylcholine (1-18:1, 2-18:1) [lipid particle] + 4.3862e-09 prot_C5DJP9 [cytoplasm] => H+ [lipid particle] + oleate [lipid particle] + 1-acylglycerophosphocholine (18:1) [lipid particle] | several | - | TGL4 [C5DJP9_LACTC] | -
r_3324No1: PE phospholipase A2 (1-16:0, 2-16:1), lipid particle (No1) | H2O [lipid particle] + phosphatidylethanolamine (1-16:0, 2-16:1) [lipid particle] + 4.3862e-09 prot_C5DJP9 [cytoplasm] => H+ [lipid particle] + palmitoleate [lipid particle] + 1-acylglycerophosphoethanolamine (16:0) [lipid particle] | several | - | TGL4 [C5DJP9_LACTC] | -
r_3325No1: PE phospholipase A2 (1-16:1, 2-16:1), lipid particle (No1) | H2O [lipid particle] + phosphatidylethanolamine (1-16:1, 2-16:1) [lipid particle] + 4.3862e-09 prot_C5DJP9 [cytoplasm] => H+ [lipid particle] + palmitoleate [lipid particle] + 1-acylglycerophosphoethanolamine (16:1) [lipid particle] | several | - | TGL4 [C5DJP9_LACTC] | -
r_3326No1: PE phospholipase A2 (1-18:0, 2-16:1), lipid particle (No1) | H2O [lipid particle] + phosphatidylethanolamine (1-18:0, 2-16:1) [lipid particle] + 4.3862e-09 prot_C5DJP9 [cytoplasm] => H+ [lipid particle] + palmitoleate [lipid particle] + 1-acylglycerophosphoethanolamine (18:0) [lipid particle] | several | - | TGL4 [C5DJP9_LACTC] | -
r_3327No1: PE phospholipase A2 (1-18:1, 2-16:1), lipid particle (No1) | H2O [lipid particle] + phosphatidylethanolamine (1-18:1, 2-16:1) [lipid particle] + 4.3862e-09 prot_C5DJP9 [cytoplasm] => H+ [lipid particle] + palmitoleate [lipid particle] + 1-acylglycerophosphoethanolamine (18:1) [lipid particle] | several | - | TGL4 [C5DJP9_LACTC] | -
r_3328No1: PE phospholipase A2 (1-16:0, 2-18:1), lipid particle (No1) | H2O [lipid particle] + phosphatidylethanolamine (1-16:0, 2-18:1) [lipid particle] + 4.3862e-09 prot_C5DJP9 [cytoplasm] => H+ [lipid particle] + oleate [lipid particle] + 1-acylglycerophosphoethanolamine (16:0) [lipid particle] | several | - | TGL4 [C5DJP9_LACTC] | -
r_3329No1: PE phospholipase A2 (1-16:1, 2-18:1), lipid particle (No1) | H2O [lipid particle] + phosphatidylethanolamine (1-16:1, 2-18:1) [lipid particle] + 4.3862e-09 prot_C5DJP9 [cytoplasm] => H+ [lipid particle] + oleate [lipid particle] + 1-acylglycerophosphoethanolamine (16:1) [lipid particle] | several | - | TGL4 [C5DJP9_LACTC] | -
r_3330No1: PE phospholipase A2 (1-18:0, 2-18:1), lipid particle (No1) | H2O [lipid particle] + phosphatidylethanolamine (1-18:0, 2-18:1) [lipid particle] + 4.3862e-09 prot_C5DJP9 [cytoplasm] => H+ [lipid particle] + oleate [lipid particle] + 1-acylglycerophosphoethanolamine (18:0) [lipid particle] | several | - | TGL4 [C5DJP9_LACTC] | -
r_3331No1: PE phospholipase A2 (1-18:1, 2-18:1), lipid particle (No1) | H2O [lipid particle] + phosphatidylethanolamine (1-18:1, 2-18:1) [lipid particle] + 4.3862e-09 prot_C5DJP9 [cytoplasm] => H+ [lipid particle] + oleate [lipid particle] + 1-acylglycerophosphoethanolamine (18:1) [lipid particle] | several | - | TGL4 [C5DJP9_LACTC] | -
r_4042No1: raffinose invertase (No1) | raffinose [extracellular] + 8.6806e-06 prot_C5DHI6 [cytoplasm] => D-fructose [extracellular] + melibiose [extracellular] | several | - | HIS6 [C5DHI6_LACTC] | -
r_1070: UDPglucose 4-epimerase | UDP-D-glucose => UDP-D-galactose | cytoplasm | 5.1.3.2, 5.1.3.3 | GAL10 [C5DBE6_LACTC] | -
r_1070_REV: UDPglucose 4-epimerase (reversible) | UDP-D-galactose => UDP-D-glucose | cytoplasm | 5.1.3.2, 5.1.3.3 | GAL10 [C5DBE6_LACTC] | -
arm_r_0281: cis-prenyltransferase step 01 (arm) | farnesyl diphosphate + isopentenyl diphosphate => pmet_r_0281 | lipid particle | - | RER2 [C5DNE9_LACTC] or SRT1 [C5DGF5_LACTC] | -
r_0281No1: cis-prenyltransferase step 01 (No1) | pmet_r_0281 [lipid particle] + 8.4175e-05 prot_C5DNE9 [cytoplasm] => diphosphate [lipid particle] + geranylgeranyl diphosphate [lipid particle] | several | - | RER2 [C5DNE9_LACTC] | -
arm_r_0282: cis-prenyltransferase step 02 (arm) | geranylgeranyl diphosphate + isopentenyl diphosphate => pmet_r_0282 | lipid particle | - | RER2 [C5DNE9_LACTC] or SRT1 [C5DGF5_LACTC] | -
r_0282No1: cis-prenyltransferase step 02 (No1) | 0.00081699 prot_C5DNE9 [cytoplasm] + pmet_r_0282 [lipid particle] => diphosphate [lipid particle] + pentaprenyl diphosphate [lipid particle] | several | - | RER2 [C5DNE9_LACTC] | -
arm_r_0283: cis-prenyltransferase step 03 (arm) | isopentenyl diphosphate + pentaprenyl diphosphate => pmet_r_0283 | lipid particle | - | RER2 [C5DNE9_LACTC] or SRT1 [C5DGF5_LACTC] | -
r_0283No1: cis-prenyltransferase step 03 (No1) | 0.0075075 prot_C5DNE9 [cytoplasm] + pmet_r_0283 [lipid particle] => diphosphate [lipid particle] + hexaprenyl diphosphate [lipid particle] | several | - | RER2 [C5DNE9_LACTC] | -
arm_r_0284: cis-prenyltransferase step 04 (arm) | hexaprenyl diphosphate + isopentenyl diphosphate => pmet_r_0284 | lipid particle | - | RER2 [C5DNE9_LACTC] or SRT1 [C5DGF5_LACTC] | -
r_0284No1: cis-prenyltransferase step 04 (No1) | 0.0075075 prot_C5DNE9 [cytoplasm] + pmet_r_0284 [lipid particle] => diphosphate [lipid particle] + heptaprenyl diphosphate [lipid particle] | several | - | RER2 [C5DNE9_LACTC] | -
arm_r_0285: cis-prenyltransferase step 05 (arm) | heptaprenyl diphosphate + isopentenyl diphosphate => pmet_r_0285 | lipid particle | - | RER2 [C5DNE9_LACTC] or SRT1 [C5DGF5_LACTC] | -
r_0285No1: cis-prenyltransferase step 05 (No1) | 0.0075075 prot_C5DNE9 [cytoplasm] + pmet_r_0285 [lipid particle] => diphosphate [lipid particle] + octaprenyl diphosphate [lipid particle] | several | - | RER2 [C5DNE9_LACTC] | -
arm_r_0286: cis-prenyltransferase step 06 (arm) | isopentenyl diphosphate + octaprenyl diphosphate => pmet_r_0286 | lipid particle | - | RER2 [C5DNE9_LACTC] or SRT1 [C5DGF5_LACTC] | -
r_0286No1: cis-prenyltransferase step 06 (No1) | 0.0075075 prot_C5DNE9 [cytoplasm] + pmet_r_0286 [lipid particle] => diphosphate [lipid particle] + nonaprenyl diphosphate [lipid particle] | several | - | RER2 [C5DNE9_LACTC] | -
arm_r_0287: cis-prenyltransferase step 07 (arm) | isopentenyl diphosphate + nonaprenyl diphosphate => pmet_r_0287 | lipid particle | - | RER2 [C5DNE9_LACTC] or SRT1 [C5DGF5_LACTC] | -
r_0287No1: cis-prenyltransferase step 07 (No1) | 0.0075075 prot_C5DNE9 [cytoplasm] + pmet_r_0287 [lipid particle] => decaprenyl diphosphate [lipid particle] + diphosphate [lipid particle] | several | - | RER2 [C5DNE9_LACTC] | -
arm_r_0288: cis-prenyltransferase step 08 (arm) | decaprenyl diphosphate + isopentenyl diphosphate => pmet_r_0288 | lipid particle | - | RER2 [C5DNE9_LACTC] or SRT1 [C5DGF5_LACTC] | -
r_0288No1: cis-prenyltransferase step 08 (No1) | 0.0075075 prot_C5DNE9 [cytoplasm] + pmet_r_0288 [lipid particle] => diphosphate [lipid particle] + undecaprenyl diphosphate [lipid particle] | several | - | RER2 [C5DNE9_LACTC] | -
arm_r_0289: cis-prenyltransferase step 09 (arm) | isopentenyl diphosphate + undecaprenyl diphosphate => pmet_r_0289 | lipid particle | - | RER2 [C5DNE9_LACTC] or SRT1 [C5DGF5_LACTC] | -
r_0289No1: cis-prenyltransferase step 09 (No1) | 0.0075075 prot_C5DNE9 [cytoplasm] + pmet_r_0289 [lipid particle] => diphosphate [lipid particle] + dodecaprenyl diphosphate [lipid particle] | several | - | RER2 [C5DNE9_LACTC] | -
arm_r_0290: cis-prenyltransferase step 10 (arm) | dodecaprenyl diphosphate + isopentenyl diphosphate => pmet_r_0290 | lipid particle | - | RER2 [C5DNE9_LACTC] or SRT1 [C5DGF5_LACTC] | -
r_0290No1: cis-prenyltransferase step 10 (No1) | 0.0075075 prot_C5DNE9 [cytoplasm] + pmet_r_0290 [lipid particle] => diphosphate [lipid particle] + tridecaprenyl diphosphate [lipid particle] | several | - | RER2 [C5DNE9_LACTC] | -
arm_r_0291: cis-prenyltransferase step 11 (arm) | isopentenyl diphosphate + tridecaprenyl diphosphate => pmet_r_0291 | lipid particle | - | RER2 [C5DNE9_LACTC] or SRT1 [C5DGF5_LACTC] | -
r_0291No1: cis-prenyltransferase step 11 (No1) | 0.0075075 prot_C5DNE9 [cytoplasm] + pmet_r_0291 [lipid particle] => diphosphate [lipid particle] + tetradecaprenyl diphosphate [lipid particle] | several | - | RER2 [C5DNE9_LACTC] | -
arm_r_0292: cis-prenyltransferase step 12 (arm) | isopentenyl diphosphate + tetradecaprenyl diphosphate => pmet_r_0292 | lipid particle | - | RER2 [C5DNE9_LACTC] or SRT1 [C5DGF5_LACTC] | -
r_0292No1: cis-prenyltransferase step 12 (No1) | 0.0075075 prot_C5DNE9 [cytoplasm] + pmet_r_0292 [lipid particle] => diphosphate [lipid particle] + pentadecaprenyl diphosphate [lipid particle] | several | - | RER2 [C5DNE9_LACTC] | -
arm_r_0293: cis-prenyltransferase step 13 (arm) | isopentenyl diphosphate + pentadecaprenyl diphosphate => pmet_r_0293 | lipid particle | - | RER2 [C5DNE9_LACTC] or SRT1 [C5DGF5_LACTC] | -
r_0293No1: cis-prenyltransferase step 13 (No1) | 0.0075075 prot_C5DNE9 [cytoplasm] + pmet_r_0293 [lipid particle] => diphosphate [lipid particle] + hexadecaprenyl diphosphate [lipid particle] | several | - | RER2 [C5DNE9_LACTC] | -
arm_r_0294: cis-prenyltransferase step 14 (arm) | hexadecaprenyl diphosphate + isopentenyl diphosphate => pmet_r_0294 | lipid particle | - | RER2 [C5DNE9_LACTC] or SRT1 [C5DGF5_LACTC] | -
r_0294No1: cis-prenyltransferase step 14 (No1) | 0.0075075 prot_C5DNE9 [cytoplasm] + pmet_r_0294 [lipid particle] => diphosphate [lipid particle] + heptadecaprenyl diphosphate [lipid particle] | several | - | RER2 [C5DNE9_LACTC] | -
arm_r_0295: cis-prenyltransferase step 15 (arm) | heptadecaprenyl diphosphate + isopentenyl diphosphate => pmet_r_0295 | lipid particle | - | RER2 [C5DNE9_LACTC] or SRT1 [C5DGF5_LACTC] | -
r_0295No1: cis-prenyltransferase step 15 (No1) | 0.0075075 prot_C5DNE9 [cytoplasm] + pmet_r_0295 [lipid particle] => diphosphate [lipid particle] + octadecaprenyl diphosphate [lipid particle] | several | - | RER2 [C5DNE9_LACTC] | -
arm_r_0296: cis-prenyltransferase step 16 (arm) | isopentenyl diphosphate + octadecaprenyl diphosphate => pmet_r_0296 | lipid particle | - | RER2 [C5DNE9_LACTC] or SRT1 [C5DGF5_LACTC] | -
r_0296No1: cis-prenyltransferase step 16 (No1) | 0.0075075 prot_C5DNE9 [cytoplasm] + pmet_r_0296 [lipid particle] => diphosphate [lipid particle] + nonadecaprenyl diphosphate [lipid particle] | several | - | RER2 [C5DNE9_LACTC] | -
arm_r_0297: cis-prenyltransferase step 17 (arm) | isopentenyl diphosphate + nonadecaprenyl diphosphate => pmet_r_0297 | lipid particle | - | RER2 [C5DNE9_LACTC] or SRT1 [C5DGF5_LACTC] | -
r_0297No1: cis-prenyltransferase step 17 (No1) | 0.0075075 prot_C5DNE9 [cytoplasm] + pmet_r_0297 [lipid particle] => diphosphate [lipid particle] + icosaprenyl diphosphate [lipid particle] | several | - | RER2 [C5DNE9_LACTC] | -
arm_r_0298: cis-prenyltransferase step 18 (arm) | icosaprenyl diphosphate + isopentenyl diphosphate => pmet_r_0298 | lipid particle | - | RER2 [C5DNE9_LACTC] or SRT1 [C5DGF5_LACTC] | -
r_0298No1: cis-prenyltransferase step 18 (No1) | 0.0075075 prot_C5DNE9 [cytoplasm] + pmet_r_0298 [lipid particle] => diphosphate [lipid particle] + henicosaprenyl diphosphate [lipid particle] | several | - | RER2 [C5DNE9_LACTC] | -
arm_r_0299: cis-prenyltransferase step 19 (arm) | henicosaprenyl diphosphate + isopentenyl diphosphate => pmet_r_0299 | lipid particle | - | RER2 [C5DNE9_LACTC] or SRT1 [C5DGF5_LACTC] | -
r_0299No1: cis-prenyltransferase step 19 (No1) | 0.0075075 prot_C5DNE9 [cytoplasm] + pmet_r_0299 [lipid particle] => diphosphate [lipid particle] + docosaprenyl diphosphate [lipid particle] | several | - | RER2 [C5DNE9_LACTC] | -
r_0299No2: cis-prenyltransferase step 19 (No2) | 0.0075075 prot_C5DGF5 [cytoplasm] + pmet_r_0299 [lipid particle] => diphosphate [lipid particle] + docosaprenyl diphosphate [lipid particle] | several | - | SRT1 [C5DGF5_LACTC] | -
r_0298No2: cis-prenyltransferase step 18 (No2) | 0.0075075 prot_C5DGF5 [cytoplasm] + pmet_r_0298 [lipid particle] => diphosphate [lipid particle] + henicosaprenyl diphosphate [lipid particle] | several | - | SRT1 [C5DGF5_LACTC] | -
r_0297No2: cis-prenyltransferase step 17 (No2) | 0.0075075 prot_C5DGF5 [cytoplasm] + pmet_r_0297 [lipid particle] => diphosphate [lipid particle] + icosaprenyl diphosphate [lipid particle] | several | - | SRT1 [C5DGF5_LACTC] | -
r_0296No2: cis-prenyltransferase step 16 (No2) | 0.0075075 prot_C5DGF5 [cytoplasm] + pmet_r_0296 [lipid particle] => diphosphate [lipid particle] + nonadecaprenyl diphosphate [lipid particle] | several | - | SRT1 [C5DGF5_LACTC] | -
arm_r_0295_REV: cis-prenyltransferase step 15 (reversible) (arm) | diphosphate + octadecaprenyl diphosphate => pmet_r_0295_REV | lipid particle | - | RER2 [C5DNE9_LACTC] or SRT1 [C5DGF5_LACTC] | -
r_0295_REVNo1: cis-prenyltransferase step 15 (reversible) (No1) | 8.4175e-05 prot_C5DNE9 [cytoplasm] + pmet_r_0295_REV [lipid particle] => heptadecaprenyl diphosphate [lipid particle] + isopentenyl diphosphate [lipid particle] | several | - | RER2 [C5DNE9_LACTC] | -
arm_r_0294_REV: cis-prenyltransferase step 14 (reversible) (arm) | diphosphate + heptadecaprenyl diphosphate => pmet_r_0294_REV | lipid particle | - | RER2 [C5DNE9_LACTC] or SRT1 [C5DGF5_LACTC] | -
r_0294_REVNo1: cis-prenyltransferase step 14 (reversible) (No1) | 8.4175e-05 prot_C5DNE9 [cytoplasm] + pmet_r_0294_REV [lipid particle] => hexadecaprenyl diphosphate [lipid particle] + isopentenyl diphosphate [lipid particle] | several | - | RER2 [C5DNE9_LACTC] | -
r_0294_REVNo2: cis-prenyltransferase step 14 (reversible) (No2) | 8.4175e-05 prot_C5DGF5 [cytoplasm] + pmet_r_0294_REV [lipid particle] => hexadecaprenyl diphosphate [lipid particle] + isopentenyl diphosphate [lipid particle] | several | - | SRT1 [C5DGF5_LACTC] | -
r_0295_REVNo2: cis-prenyltransferase step 15 (reversible) (No2) | 8.4175e-05 prot_C5DGF5 [cytoplasm] + pmet_r_0295_REV [lipid particle] => heptadecaprenyl diphosphate [lipid particle] + isopentenyl diphosphate [lipid particle] | several | - | SRT1 [C5DGF5_LACTC] | -
r_0295No2: cis-prenyltransferase step 15 (No2) | 0.0075075 prot_C5DGF5 [cytoplasm] + pmet_r_0295 [lipid particle] => diphosphate [lipid particle] + octadecaprenyl diphosphate [lipid particle] | several | - | SRT1 [C5DGF5_LACTC] | -
r_0294No2: cis-prenyltransferase step 14 (No2) | 0.0075075 prot_C5DGF5 [cytoplasm] + pmet_r_0294 [lipid particle] => diphosphate [lipid particle] + heptadecaprenyl diphosphate [lipid particle] | several | - | SRT1 [C5DGF5_LACTC] | -
r_0293No2: cis-prenyltransferase step 13 (No2) | 0.0075075 prot_C5DGF5 [cytoplasm] + pmet_r_0293 [lipid particle] => diphosphate [lipid particle] + hexadecaprenyl diphosphate [lipid particle] | several | - | SRT1 [C5DGF5_LACTC] | -
r_0292No2: cis-prenyltransferase step 12 (No2) | 0.0075075 prot_C5DGF5 [cytoplasm] + pmet_r_0292 [lipid particle] => diphosphate [lipid particle] + pentadecaprenyl diphosphate [lipid particle] | several | - | SRT1 [C5DGF5_LACTC] | -
r_0291No2: cis-prenyltransferase step 11 (No2) | 0.0075075 prot_C5DGF5 [cytoplasm] + pmet_r_0291 [lipid particle] => diphosphate [lipid particle] + tetradecaprenyl diphosphate [lipid particle] | several | - | SRT1 [C5DGF5_LACTC] | -
r_0290No2: cis-prenyltransferase step 10 (No2) | 0.0075075 prot_C5DGF5 [cytoplasm] + pmet_r_0290 [lipid particle] => diphosphate [lipid particle] + tridecaprenyl diphosphate [lipid particle] | several | - | SRT1 [C5DGF5_LACTC] | -
r_0289No2: cis-prenyltransferase step 09 (No2) | 0.0075075 prot_C5DGF5 [cytoplasm] + pmet_r_0289 [lipid particle] => diphosphate [lipid particle] + dodecaprenyl diphosphate [lipid particle] | several | - | SRT1 [C5DGF5_LACTC] | -
r_0288No2: cis-prenyltransferase step 08 (No2) | 0.0075075 prot_C5DGF5 [cytoplasm] + pmet_r_0288 [lipid particle] => diphosphate [lipid particle] + undecaprenyl diphosphate [lipid particle] | several | - | SRT1 [C5DGF5_LACTC] | -
r_0287No2: cis-prenyltransferase step 07 (No2) | 0.0075075 prot_C5DGF5 [cytoplasm] + pmet_r_0287 [lipid particle] => decaprenyl diphosphate [lipid particle] + diphosphate [lipid particle] | several | - | SRT1 [C5DGF5_LACTC] | -
r_0286No2: cis-prenyltransferase step 06 (No2) | 0.0075075 prot_C5DGF5 [cytoplasm] + pmet_r_0286 [lipid particle] => diphosphate [lipid particle] + nonaprenyl diphosphate [lipid particle] | several | - | SRT1 [C5DGF5_LACTC] | -
r_0285No2: cis-prenyltransferase step 05 (No2) | 0.0075075 prot_C5DGF5 [cytoplasm] + pmet_r_0285 [lipid particle] => diphosphate [lipid particle] + octaprenyl diphosphate [lipid particle] | several | - | SRT1 [C5DGF5_LACTC] | -
r_0284No2: cis-prenyltransferase step 04 (No2) | 0.0075075 prot_C5DGF5 [cytoplasm] + pmet_r_0284 [lipid particle] => diphosphate [lipid particle] + heptaprenyl diphosphate [lipid particle] | several | - | SRT1 [C5DGF5_LACTC] | -
r_0283No2: cis-prenyltransferase step 03 (No2) | 0.0075075 prot_C5DGF5 [cytoplasm] + pmet_r_0283 [lipid particle] => diphosphate [lipid particle] + hexaprenyl diphosphate [lipid particle] | several | - | SRT1 [C5DGF5_LACTC] | -
r_0282No2: cis-prenyltransferase step 02 (No2) | 0.00081699 prot_C5DGF5 [cytoplasm] + pmet_r_0282 [lipid particle] => diphosphate [lipid particle] + pentaprenyl diphosphate [lipid particle] | several | - | SRT1 [C5DGF5_LACTC] | -
r_0281No2: cis-prenyltransferase step 01 (No2) | pmet_r_0281 [lipid particle] + 8.4175e-05 prot_C5DGF5 [cytoplasm] => diphosphate [lipid particle] + geranylgeranyl diphosphate [lipid particle] | several | - | SRT1 [C5DGF5_LACTC] | -
r_0490No1: glycerol-3-phosphate dehydrogenase (fad) (No1) | FAD [mitochondrion] + glycerol 3-phosphate [mitochondrion] + 8.3417e-06 prot_C5DH26 [cytoplasm] => dihydroxyacetone phosphate [mitochondrion] + FADH2 [mitochondrion] | several | - | GUT2 [C5DH26_LACTC] | -
r_0492No1: glycerol-3-phosphate dehydrogenase (NAD) (No1) | dihydroxyacetone phosphate [mitochondrion] + H+ [mitochondrion] + NADH [mitochondrion] + 7.1225e-07 prot_C5DKQ4 [cytoplasm] => glycerol 3-phosphate [mitochondrion] + NAD [mitochondrion] | several | - | GPD2 [C5DKQ4_LACTC] | -
r_0668No1: itaconate-CoA ligase (ADP-forming) (No1) | ATP [mitochondrion] + CoA [mitochondrion] + itaconate [mitochondrion] + 4.7241e-06 prot_C5DLP8 [cytoplasm] + 4.7241e-06 prot_C5E1Z5 [cytoplasm] => ADP [mitochondrion] + itaconyl-CoA [mitochondrion] + phosphate [mitochondrion] | several | - | LSC2 [C5E1Z5_LACTC] and LSC1 [C5DLP8_LACTC] | -
r_0668_REVNo1: itaconate-CoA ligase (ADP-forming) (reversible) (No1) | ADP [mitochondrion] + itaconyl-CoA [mitochondrion] + phosphate [mitochondrion] + 1.2626e-05 prot_C5DLP8 [cytoplasm] + 1.2626e-05 prot_C5E1Z5 [cytoplasm] => ATP [mitochondrion] + CoA [mitochondrion] + itaconate [mitochondrion] | several | - | LSC2 [C5E1Z5_LACTC] and LSC1 [C5DLP8_LACTC] | -
r_0802No1: nucleoside diphosphate kinase (No1) | ATP + dIDP + 1.0522e-06 prot_C5DCL3 => ADP + dITP | cytoplasm | - | YNK1 [C5DCL3_LACTC] | -
r_0802_REVNo1: nucleoside diphosphate kinase (reversible) (No1) | ADP + dITP + 2.0886e-05 prot_C5DCL3 => ATP + dIDP | cytoplasm | - | YNK1 [C5DCL3_LACTC] | -
r_0803No1: nucleoside diphosphate kinase (No1) | ATP + dUDP + 1.0522e-06 prot_C5DCL3 => ADP + dUTP | cytoplasm | - | YNK1 [C5DCL3_LACTC] | -
r_0803_REVNo1: nucleoside diphosphate kinase (reversible) (No1) | ADP + dUTP + 2.0886e-05 prot_C5DCL3 => ATP + dUDP | cytoplasm | - | YNK1 [C5DCL3_LACTC] | -
r_0950No1: guanosine phosphorylase (No1) | guanosine [mitochondrion] + phosphate [mitochondrion] + 4.7081e-06 prot_C5E222 [cytoplasm] => alpha-D-ribose 1-phosphate(2-) [mitochondrion] + guanine [mitochondrion] | several | - | PNP1 [C5E222_LACTC] | -
r_0950_REVNo1: guanosine phosphorylase (reversible) (No1) | alpha-D-ribose 1-phosphate(2-) [mitochondrion] + guanine [mitochondrion] + 1.7581e-06 prot_C5E222 [cytoplasm] => guanosine [mitochondrion] + phosphate [mitochondrion] | several | - | PNP1 [C5E222_LACTC] | -
r_2440No1: CDP-diacylglycerol synthase (1-16:0, 2-16:1), mitochondrial membrane (No1) | phosphatidate (1-16:0, 2-16:1) [mitochondrial membrane] + CTP [mitochondrial membrane] + H+ [mitochondrial membrane] + 3.1141e-05 prot_C5DEG2 [cytoplasm] => diphosphate [mitochondrial membrane] + CDP-diacylglycerol (1-16:0, 2-16:1) [mitochondrial membrane] | several | - | CDS1 [C5DEG2_LACTC] | -
r_2440_REVNo1: CDP-diacylglycerol synthase (1-16:0, 2-16:1), mitochondrial membrane (reversible) (No1) | diphosphate [mitochondrial membrane] + CDP-diacylglycerol (1-16:0, 2-16:1) [mitochondrial membrane] + 3.1141e-05 prot_C5DEG2 [cytoplasm] => phosphatidate (1-16:0, 2-16:1) [mitochondrial membrane] + CTP [mitochondrial membrane] + H+ [mitochondrial membrane] | several | - | CDS1 [C5DEG2_LACTC] | -
r_2441No1: CDP-diacylglycerol synthase (1-16:1, 2-16:1), mitochondrial membrane (No1) | CTP [mitochondrial membrane] + H+ [mitochondrial membrane] + phosphatidate (1-16:1, 2-16:1) [mitochondrial membrane] + 3.1141e-05 prot_C5DEG2 [cytoplasm] => diphosphate [mitochondrial membrane] + CDP-diacylglycerol (1-16:1, 2-16:1) [mitochondrial membrane] | several | - | CDS1 [C5DEG2_LACTC] | -
r_2441_REVNo1: CDP-diacylglycerol synthase (1-16:1, 2-16:1), mitochondrial membrane (reversible) (No1) | diphosphate [mitochondrial membrane] + CDP-diacylglycerol (1-16:1, 2-16:1) [mitochondrial membrane] + 3.1141e-05 prot_C5DEG2 [cytoplasm] => CTP [mitochondrial membrane] + H+ [mitochondrial membrane] + phosphatidate (1-16:1, 2-16:1) [mitochondrial membrane] | several | - | CDS1 [C5DEG2_LACTC] | -
r_2442No1: CDP-diacylglycerol synthase (1-18:0, 2-16:1), mitochondrial membrane (No1) | CTP [mitochondrial membrane] + H+ [mitochondrial membrane] + phosphatidate (1-18:0, 2-16:1) [mitochondrial membrane] + 3.1141e-05 prot_C5DEG2 [cytoplasm] => diphosphate [mitochondrial membrane] + CDP-diacylglycerol (1-18:0, 2-16:1) [mitochondrial membrane] | several | - | CDS1 [C5DEG2_LACTC] | -
r_2442_REVNo1: CDP-diacylglycerol synthase (1-18:0, 2-16:1), mitochondrial membrane (reversible) (No1) | diphosphate [mitochondrial membrane] + CDP-diacylglycerol (1-18:0, 2-16:1) [mitochondrial membrane] + 3.1141e-05 prot_C5DEG2 [cytoplasm] => CTP [mitochondrial membrane] + H+ [mitochondrial membrane] + phosphatidate (1-18:0, 2-16:1) [mitochondrial membrane] | several | - | CDS1 [C5DEG2_LACTC] | -
r_2443No1: CDP-diacylglycerol synthase (1-18:1, 2-16:1), mitochondrial membrane (No1) | CTP [mitochondrial membrane] + H+ [mitochondrial membrane] + phosphatidate (1-18:1, 2-16:1) [mitochondrial membrane] + 3.1141e-05 prot_C5DEG2 [cytoplasm] => diphosphate [mitochondrial membrane] + CDP-diacylglycerol (1-18:1, 2-16:1) [mitochondrial membrane] | several | - | CDS1 [C5DEG2_LACTC] | -
r_2443_REVNo1: CDP-diacylglycerol synthase (1-18:1, 2-16:1), mitochondrial membrane (reversible) (No1) | diphosphate [mitochondrial membrane] + CDP-diacylglycerol (1-18:1, 2-16:1) [mitochondrial membrane] + 3.1141e-05 prot_C5DEG2 [cytoplasm] => CTP [mitochondrial membrane] + H+ [mitochondrial membrane] + phosphatidate (1-18:1, 2-16:1) [mitochondrial membrane] | several | - | CDS1 [C5DEG2_LACTC] | -
r_2444No1: CDP-diacylglycerol synthase (1-16:0, 2-18:1), mitochondrial membrane (No1) | CTP [mitochondrial membrane] + H+ [mitochondrial membrane] + phosphatidate (1-16:0, 2-18:1) [mitochondrial membrane] + 3.1141e-05 prot_C5DEG2 [cytoplasm] => diphosphate [mitochondrial membrane] + CDP-diacylglycerol (1-16:0, 2-18:1) [mitochondrial membrane] | several | - | CDS1 [C5DEG2_LACTC] | -
r_2444_REVNo1: CDP-diacylglycerol synthase (1-16:0, 2-18:1), mitochondrial membrane (reversible) (No1) | diphosphate [mitochondrial membrane] + CDP-diacylglycerol (1-16:0, 2-18:1) [mitochondrial membrane] + 3.1141e-05 prot_C5DEG2 [cytoplasm] => CTP [mitochondrial membrane] + H+ [mitochondrial membrane] + phosphatidate (1-16:0, 2-18:1) [mitochondrial membrane] | several | - | CDS1 [C5DEG2_LACTC] | -
r_2445No1: CDP-diacylglycerol synthase (1-16:1, 2-18:1), mitochondrial membrane (No1) | CTP [mitochondrial membrane] + H+ [mitochondrial membrane] + phosphatidate (1-16:1, 2-18:1) [mitochondrial membrane] + 3.1141e-05 prot_C5DEG2 [cytoplasm] => diphosphate [mitochondrial membrane] + CDP-diacylglycerol (1-16:1, 2-18:1) [mitochondrial membrane] | several | - | CDS1 [C5DEG2_LACTC] | -
r_2445_REVNo1: CDP-diacylglycerol synthase (1-16:1, 2-18:1), mitochondrial membrane (reversible) (No1) | diphosphate [mitochondrial membrane] + CDP-diacylglycerol (1-16:1, 2-18:1) [mitochondrial membrane] + 3.1141e-05 prot_C5DEG2 [cytoplasm] => CTP [mitochondrial membrane] + H+ [mitochondrial membrane] + phosphatidate (1-16:1, 2-18:1) [mitochondrial membrane] | several | - | CDS1 [C5DEG2_LACTC] | -